Organism: Cimex lectularius. Proteins placed by automatic annotation (unreviewed entries).

Sub-pathway: alpha-D-mannose 1-phosphate from D-fructose 6-phosphate
Step 1 of 2: mannose-6-phosphate isomerase (EC 5.3.1.8). Genes: LOC106660868 (A0A8I6TB09)
  D-mannose 6-phosphate = D-fructose 6-phosphate [RHEA:12356]
Step 2 of 2: phosphomannomutase (EC 5.4.2.8). Genes: 106660804 (A0A8I6TCJ0)
  alpha-D-mannose 1-phosphate = D-mannose 6-phosphate [RHEA:11140]

Not placed at a step:
Other members. Genes: 106661740 (A0A8I6R941)

Pathway: GDP-alpha-D-mannose biosynthesis (nucleotide-sugar biosynthesis) in Cimex lectularius.
